A KEGG organism pathway
Organism: Streptomyces reticuli (Prokaryotes > Bacteria > Actinomycetota > Streptomyces)
Projected from a reference pathway through KEGG orthologs, so not all of it need apply to this organism.

Reaction sequence 1
1. 3-Phospho-D-glycerate => 3-Phosphonooxypyruvate. 3-Phospho-D-glycerate + NAD+ <=> 3-Phosphonooxypyruvate + NADH + H+ (R01513, EC 1.1.1.95). Catalysed by D-3-phosphoglycerate dehydrogenase / 2-oxoglutarate reductase: yoaD_1 (TUE45_01261), yoaD_2 (TUE45_03246), serA_1 (TUE45_06012).
2. 3-Phosphonooxypyruvate => O-Phospho-L-serine. O-Phospho-L-serine + 2-Oxoglutarate <=> 3-Phosphonooxypyruvate + L-Glutamate (R04173, EC 2.6.1.52). Catalysed by phosphoserine aminotransferase: serC_1 (TUE45_04240).
3. O-Phospho-L-serine => L-Serine. O-Phospho-L-serine + H2O <=> L-Serine + Orthophosphate (R00582, EC 3.1.3.3). Catalysed by phosphoserine phosphatase: serB_1 (TUE45_02281), TUE45_03791.

Reaction sequence 2
1. 5-Amino-6-(1-D-ribitylamino)uracil => 5-Amino-5-(4-hydroxybenzyl)-6-(D-ribitylimino)-5,6-dihydrouracil. 5-Amino-6-(1-D-ribitylamino)uracil + L-Tyrosine + S-Adenosyl-L-methionine <=> 5-Amino-5-(4-hydroxybenzyl)-6-(D-ribitylimino)-5,6-dihydrouracil + Iminoglycine + L-Methionine + 5'-Deoxyadenosine (R12161, EC 2.5.1.147). Catalysed by FO synthase: mqnE_1 (TUE45_04323).
2. 5-Amino-5-(4-hydroxybenzyl)-6-(D-ribitylimino)-5,6-dihydrouracil => 7,8-Didemethyl-8-hydroxy-5-deazariboflavin. 5-Amino-5-(4-hydroxybenzyl)-6-(D-ribitylimino)-5,6-dihydrouracil + S-Adenosyl-L-methionine <=> 7,8-Didemethyl-8-hydroxy-5-deazariboflavin + Ammonia + L-Methionine + 5'-Deoxyadenosine (R12162, EC 4.3.1.32). Catalysed by FO synthase: mqnE_1.
3. New starting compound: (2S)-2-Phospholactate => (2S)-Lactyl-2-diphospho-5'-guanosine. (2S)-2-Phospholactate + GTP <=> (2S)-Lactyl-2-diphospho-5'-guanosine + Diphosphate (R09397, EC 2.7.7.68). Catalysed by 2-phospho-L-lactate/phosphoenolpyruvate guanylyltransferase: cofC_2 (TUE45_06075).
4. (2S)-Lactyl-2-diphospho-5'-guanosine + 7,8-Didemethyl-8-hydroxy-5-deazariboflavin => Coenzyme F420-0. 7,8-Didemethyl-8-hydroxy-5-deazariboflavin + (2S)-Lactyl-2-diphospho-5'-guanosine <=> Coenzyme F420-0 + GMP (R09398, EC 2.7.8.28). Catalysed by LPPG:FO 2-phospho-L-lactate transferase: cofD (TUE45_04629).
5. Coenzyme F420-0 => Coenzyme F420-1. Coenzyme F420-0 + GTP + L-Glutamate <=> Coenzyme F420-1 + GDP + Orthophosphate (R09399, EC 6.3.2.31). Catalysed by dehydro coenzyme F420 reductase / coenzyme F420-0:L-glutamate ligase / coenzyme F420-1:gamma-L-glutamate ligase: fbiB (TUE45_04628).
6. Coenzyme F420-1 => Coenzyme F420. Coenzyme F420-1 + GTP + L-Glutamate <=> Coenzyme F420 + GDP + Orthophosphate (R09400, EC 6.3.2.34). Catalysed by dehydro coenzyme F420 reductase / coenzyme F420-0:L-glutamate ligase / coenzyme F420-1:gamma-L-glutamate ligase: fbiB.

Reaction sequence 3 (genes listed for only part of it)
1. D-Ribulose 5-phosphate + Formaldehyde => D-arabino-Hex-3-ulose 6-phosphate. Reaction R05338. No gene is listed for this step.
2. D-arabino-Hex-3-ulose 6-phosphate => D-Fructose 6-phosphate. Reaction R05339. No gene is listed for this step.
3. D-Fructose 6-phosphate => D-Fructose 1,6-bisphosphate. ATP + D-Fructose 6-phosphate <=> ADP + D-Fructose 1,6-bisphosphate (R00756, EC 2.7.1.11). Catalysed by ATP-dependent phosphofructokinase / diphosphate-dependent phosphofructokinase: pfp (TUE45_01605), pfkA1 (TUE45_02650), pfkA (TUE45_05899).
4. D-Fructose 1,6-bisphosphate <=> D-Glyceraldehyde 3-phosphate. D-Fructose 1,6-bisphosphate <=> Glycerone phosphate + D-Glyceraldehyde 3-phosphate (R01068, EC 4.1.2.13). Catalysed by fructose-bisphosphate aldolase, class II: kbaY (TUE45_01405), fba (TUE45_04088); fructose-bisphosphate aldolase / 2-amino-3,7-dideoxy-D-threo-hept-6-ulosonate synthase: lsrF (TUE45_01349).

Further reactions
Glycine => L-Serine. 5,10-Methylenetetrahydrofolate + Glycine + H2O <=> Tetrahydrofolate + L-Serine (R00945, EC 2.1.2.1). Catalysed by glycine hydroxymethyltransferase: glyA_1 (TUE45_05361), glyA_2 (TUE45_05840), glyA2 (TUE45_05963).
2-Phospho-D-glycerate <=> Phosphoenolpyruvate. 2-Phospho-D-glycerate <=> Phosphoenolpyruvate + H2O (R00658, EC 4.2.1.11). Catalysed by enolase 1/2/3: eno (TUE45_04564).
Phosphoenolpyruvate => Oxaloacetate. Orthophosphate + Oxaloacetate <=> H2O + Phosphoenolpyruvate + CO2 (R00345, EC 4.1.1.31). Catalysed by phosphoenolpyruvate carboxylase: ppc (TUE45_04527).
Oxaloacetate => (S)-Malate. (S)-Malate + NAD+ <=> Oxaloacetate + NADH + H+ (R00342, EC 1.1.1.37). Catalysed by malate dehydrogenase: mdh (TUE45_05340).
Acetate <=> Acetyl phosphate. ATP + Acetate <=> ADP + Acetyl phosphate (R00315, EC 2.7.2.1). Catalysed by acetate kinase: ackA (TUE45_05897).
Acetyl phosphate <=> Acetyl-CoA. Acetyl-CoA + Orthophosphate <=> CoA + Acetyl phosphate (R00230, EC 2.3.1.8). Catalysed by phosphate acetyltransferase: pta (TUE45_05898).
Acetate <=> Acetyl-CoA. ATP + Acetate + CoA <=> AMP + Diphosphate + Acetyl-CoA (R00235, EC 6.2.1.1). Catalysed by acetyl-CoA synthetase: acsA_2 (TUE45_04834), acsA_3 (TUE45_06819), acsA (TUE45_pSRc_0051).
D-Glyceraldehyde 3-phosphate => (5-Formylfuran-3-yl)methyl phosphate. (5-Formylfuran-3-yl)methyl phosphate + Orthophosphate + 2 H2O <=> 2 D-Glyceraldehyde 3-phosphate (R10935, EC 4.2.3.153). Catalysed by (5-formylfuran-3-yl)methyl phosphate synthase: TUE45_pSRTUE45c_0556 (TUE45_pSRc_0556).
(2R)-3-Sulfolactate => 3-Sulfopyruvate. (2R)-3-Sulfolactate + NAD+ <=> 3-Sulfopyruvate + NADH + H+ (R07136, EC 1.1.1.37). Catalysed by malate dehydrogenase: mdh.
D-Fructose 1,6-bisphosphate => D-Fructose 6-phosphate. D-Fructose 1,6-bisphosphate + H2O <=> D-Fructose 6-phosphate + Orthophosphate (R00762, EC 3.1.3.11). Catalysed by fructose-1,6-bisphosphatase II: glpX (TUE45_05567).
L-Serine => 5,10-Methylenetetrahydromethanopterin. L-Serine + 5,6,7,8-Tetrahydromethanopterin <=> 5,10-Methylenetetrahydromethanopterin + Glycine + H2O (R09099, EC 2.1.2.1). Catalysed by glycine hydroxymethyltransferase: glyA_1, glyA_2, glyA2.
2-Phospho-D-glycerate <=> 3-Phospho-D-glycerate (R01518, EC 5.4.2.11). Catalysed by 2,3-bisphosphoglycerate-dependent phosphoglycerate mutase: gpmA_2 (TUE45_04132); 2,3-bisphosphoglycerate-dependent phosphoglycerate mutase: pspB (TUE45_pSRc_0131).
Phosphoenolpyruvate => Enolpyruvoyl-2-diphospho-5'-guanosine. Phosphoenolpyruvate + GTP <=> Enolpyruvoyl-2-diphospho-5'-guanosine + Diphosphate (R12646, EC 2.7.7.105). Catalysed by 2-phospho-L-lactate/phosphoenolpyruvate guanylyltransferase: cofC_2.
Enolpyruvoyl-2-diphospho-5'-guanosine + 7,8-Didemethyl-8-hydroxy-5-deazariboflavin => Dehydro coenzyme F420-0. Enolpyruvoyl-2-diphospho-5'-guanosine + 7,8-Didemethyl-8-hydroxy-5-deazariboflavin <=> GMP + Dehydro coenzyme F420-0 (R12648, EC 2.7.8.28). Catalysed by LPPG:FO 2-phospho-L-lactate transferase: cofD.
Dehydro coenzyme F420-0 => Coenzyme F420-0. Coenzyme F420-0 + FMN <=> Dehydro coenzyme F420-0 + Reduced FMN (R12720, EC 1.3.8.17). Catalysed by dehydro coenzyme F420 reductase / coenzyme F420-0:L-glutamate ligase / coenzyme F420-1:gamma-L-glutamate ligase: fbiB.
Formate => CO2. Formate + NAD+ <=> H+ + CO2 + NADH (R00519, EC 1.17.1.9). Catalysed by formate dehydrogenase major subunit: fdhA (TUE45_00780), fdnG (TUE45_00781); formate dehydrogenase iron-sulfur subunit: fdnH (TUE45_00769); formate dehydrogenase subunit gamma: TUE45_02142.
S-(Hydroxymethyl)glutathione => S-Formylglutathione. S-(Hydroxymethyl)glutathione + NAD+ <=> S-Formylglutathione + NADH + H+ (R06983, EC 1.1.1.284). Catalysed by S-(hydroxymethyl)glutathione dehydrogenase / alcohol dehydrogenase: TUE45_02169, adhD_1 (TUE45_02893).

The pathway described above: Methane metabolism - Streptomyces reticuli
KEGG pathway srw00680
Class: Metabolism > Energy metabolism

Modules complete in this genome
Serine biosynthesis, glycerate-3P => serine (M00020)
